AMP biosynthesis via salvage pathway in Paludibaculum fermentans

Class: Purine metabolism. Proteins placed by automatic annotation (unreviewed entries).

Sub-pathway: AMP from ADP
Step 1 of 1: adenylate kinase (EC 2.7.4.3). Genes: adk (IRI77_26300, A0A7S7NMF3), adk (IRI77_12715, A0A7S7NVV8), adk (IRI77_32010, A0A7S7SJK6)
  AMP + ATP = 2 ADP [RHEA:12973]

Sub-pathway: AMP from adenine
Step 1 of 1: adenine phosphoribosyltransferase (EC 2.4.2.7). Genes: apt (IRI77_07435, A0A7S7NU47)
  AMP + diphosphate = 5-phospho-alpha-D-ribose 1-diphosphate + adenine [RHEA:16609]
